A KEGG organism pathway
Organism: Oryctolagus cuniculus (rabbit) (Eukaryotes > Animals > Mammals > Lagomorpha)
Projected from a reference pathway through KEGG orthologs, so not all of it need apply to this organism.

Interactions and regulation (reference wiring, genes placed by orthology)
* KIT group (KIT, MET, RET, EGFR, ERBB2, NTRK1, NTRK3, PDGFRA, PDGFRB, FGFR1, FGFR2, FGFR3, FLT3, 103346972 [NTRK3]) indirectly activates HRAS group (HRAS, KRAS, NRAS, 127489236 [KRAS]).
* HRAS group activates RAF1.
* RAF1 activates MAP2K1/127489461 [MAP2K1] by phosphorylation.
* MAP2K1/127489461 [MAP2K1] activates MAPK1/MAPK3 by phosphorylation.
* MAPK1/MAPK3 activates MYC by phosphorylation.
* MYC induces expression of GLS/GLS2/127487408 [glsA], SLC1A5, SLC2A2, SLC2A1, HK2 group (HK2, HK1, HK3, HKDC1, 103351328 [HK], 127488764 [HK]), PGAM1/PGAM2, PKM and LDHB group (LDHB, LDHA, LDHAL6B, LDHC, 100351519 [LDH], 100355262 [LDH], 100358185 [LDH], 127487657 [LDH]).
* TP53 has lost its interaction with G6PD and SLC2A1/SLC2A2.
* EGFR indirectly activates PIK3CA group (PIK3CA, PIK3CB, PIK3CD, PIK3R3, PIK3R1).
* PIK3CA group indirectly activates AKT2/AKT3/AKT1.
* AKT2/AKT3/AKT1 indirectly activates MTOR.
* MTOR indirectly activates HIF1A and SLC7A5.
* HIF1A induces expression of SLC2A1, HK2 group, PGAM1/PGAM2, LDHB group, PKM, PFKP/PFKM/PFKL and PDK1.
* ERBB2 indirectly activates PIK3CA group.
* MET indirectly activates PIK3CA group.
* TP53 has lost its interaction with TIGAR and PTEN.
* PDK1 inhibits PDHA2/PDHA1/PDHB.

Genes
* LDHB (100009106): lactate dehydrogenase [K00016; EC 1.1.1.27]
* LDHA (100009107): lactate dehydrogenase [K00016; EC 1.1.1.27]
* LDHAL6B (100338725): lactate dehydrogenase [K00016; EC 1.1.1.27]
* LDHC (100343171): L-lactate dehydrogenase [K00016; EC 1.1.1.27]
* 100351519: L-lactate dehydrogenase [K00016; EC 1.1.1.27]
* 100355262: L-lactate dehydrogenase [K00016; EC 1.1.1.27]
* 100358185: LOW QUALITY PROTEIN: L-lactate dehydrogenase B chain-like [K00016; EC 1.1.1.27]
* 127487657: L-lactate dehydrogenase A chain isoform X1 [K00016; EC 1.1.1.27]
* IDH1 (100328559): isocitrate dehydrogenase (NADP(+)) 1, cytosolic [K00031; EC 1.1.1.42]
* IDH2 (100340796): isocitrate dehydrogenase (NADP(+)) 2, mitochondrial [K00031; EC 1.1.1.42]
* G6PD (100328765): glucose-6-phosphate dehydrogenase [K00036; EC 1.1.1.49, 1.1.1.363]
* PDHA2 (100350273): pyruvate dehydrogenase (lipoamide) alpha 2 [K00161; EC 1.2.4.1]
* PDHA1 (100357349): pyruvate dehydrogenase (lipoamide) alpha 1 [K00161; EC 1.2.4.1]
* PDHB (100356560): pyruvate dehydrogenase (lipoamide) beta [K00162; EC 1.2.4.1]
* HK2 (100338214): hexokinase 2 [K00844; EC 2.7.1.1]
* HK1 (100340945): hexokinase 1 [K00844; EC 2.7.1.1]
* HK3 (100340994): hexokinase 3 [K00844; EC 2.7.1.1]
* HKDC1 (100345105): hexokinase domain containing 1 [K00844; EC 2.7.1.1]
* 103351328: hexokinase-1-like [K00844; EC 2.7.1.1]
* 127488764: hexokinase-1-like [K00844; EC 2.7.1.1]
* PFKP (100009526): phosphofructokinase, platelet [K00850; EC 2.7.1.11]
* PFKM (100345647): phosphofructokinase, muscle [K00850; EC 2.7.1.11]
* PFKL (103347367): ATP-dependent 6-phosphofructokinase, liver type [K00850; EC 2.7.1.11]
* PKM (100008676): pyruvate kinase, muscle [K00873; EC 2.7.1.40]
* PIK3CA (100337822): phosphatidylinositol-4,5-bisphosphate 3-kinase catalytic subunit alpha [K00922; EC 2.7.1.153]
* PIK3CB (100345181): phosphatidylinositol-4,5-bisphosphate 3-kinase catalytic subunit beta [K00922; EC 2.7.1.153]
* PIK3CD (100348663): phosphatidylinositol-4,5-bisphosphate 3-kinase catalytic subunit delta [K00922; EC 2.7.1.153]
* PTEN (100358716): phosphatase and tensin homolog [K01110; EC 3.1.3.16, 3.1.3.48, 3.1.3.67]
* GLS (100343465): glutaminase [K01425; EC 3.5.1.2]
* GLS2 (100352572): glutaminase 2 [K01425; EC 3.5.1.2]
* 127487408: glutaminase liver isoform, mitochondrial isoform X1 [K01425; EC 3.5.1.2]
* PGAM1 (100352195): phosphoglycerate mutase 1 [K01834; EC 5.4.2.11]
* PGAM2 (100357743): phosphoglycerate mutase 2 [K01834; EC 5.4.2.11]
* PIK3R3 (100345250): phosphatidylinositol 3-kinase regulatory subunit gamma [K02649]
* PIK3R1 (100357841): phosphoinositide-3-kinase regulatory subunit 1 [K02649]
* HRAS (127486605): GTPase HRas isoform X1 [K02833]
* NTRK1 (100354292): neurotrophic receptor tyrosine kinase 1 [K03176; EC 2.7.10.1]
* EGFR (100008806): epidermal growth factor receptor [K04361; EC 2.7.10.1]
* FGFR1 (100351861): fibroblast growth factor receptor 1 [K04362; EC 2.7.10.1]
* PDGFRA (100343006): platelet derived growth factor receptor alpha [K04363; EC 2.7.10.1]
* RAF1 (100347407): Raf-1 proto-oncogene, serine/threonine kinase [K04366; EC 2.7.11.1]
* MAP2K1 (100009316): mitogen-activated protein kinase kinase 1 [K04368; EC 2.7.12.2]
* 127489461: LOW QUALITY PROTEIN: dual specificity mitogen-activated protein kinase kinase 1-like [K04368; EC 2.7.12.2]
* MAPK1 (100347345): mitogen-activated protein kinase 1 [K04371; EC 2.7.11.24]
* MAPK3 (100348561): mitogen-activated protein kinase 3 [K04371; EC 2.7.11.24]
* MYC (100327265): v-myc avian myelocytomatosis viral oncogene homolog [K04377]
* TP53 (100009292): tumor protein p53 [K04451]
* AKT2 (100342852): AKT serine/threonine kinase 2 [K04456; EC 2.7.11.1]
* AKT3 (100353706): AKT serine/threonine kinase 3 [K04456; EC 2.7.11.1]
* AKT1 (127486116): RAC-alpha serine/threonine-protein kinase isoform X1 [K04456; EC 2.7.11.1]
* ERBB2 (100009554): erb-b2 receptor tyrosine kinase 2 [K05083; EC 2.7.10.1]
* PDGFRB (100342872): platelet derived growth factor receptor beta [K05089; EC 2.7.10.1]
* KIT (100327263): KIT proto-oncogene receptor tyrosine kinase [K05091; EC 2.7.10.1]
* FLT3 (108175474): fms related tyrosine kinase 3 [K05092; EC 2.7.10.1]
* FGFR2 (100009417): fibroblast growth factor receptor 2 [K05093; EC 2.7.10.1]
* FGFR3 (127485863): fibroblast growth factor receptor 3 isoform X1 [K05094; EC 2.7.10.1]
* MET (100126565): MET proto-oncogene, receptor tyrosine kinase [K05099; EC 2.7.10.1]
* NTRK3 (103346142): neurotrophic receptor tyrosine kinase 3 [K05101; EC 2.7.10.1]
* 103346972: NT-3 growth factor receptor-like [K05101; EC 2.7.10.1]
* RET (100340710): ret proto-oncogene [K05126; EC 2.7.10.1]
* SLC1A5 (100009234): neutral amino acid transporter B(0) [K05616]
* MTOR (100356164): mechanistic target of rapamycin [K07203; EC 2.7.11.1]
* SLC2A1 (100125988): solute carrier family 2 member 1 [K07299]
* SLC2A2 (100338918): MFS transporter, SP family, solute carrier family 2 (facilitated glucose transporter), member 2 [K07593]
* KRAS (100347487): KRAS proto-oncogene, GTPase [K07827]
* 127489236: GTPase KRas-like [K07827]
* NRAS (100344241): neuroblastoma RAS viral oncogene homolog [K07828]
* SLC16A3 (100339128): MFS transporter, MCT family, solute carrier family 16 (monocarboxylic acid transporters), member 3 [K08180]
* HIF1A (100009579): hypoxia inducible factor 1 alpha subunit [K08268]
* SIRT3 (100354500): sirtuin 3 [K11413; EC 2.3.1.286]
* PDK1 (100351323): pyruvate dehydrogenase kinase 1 [K12077; EC 2.7.11.2]
* GCK (100341946): glucokinase [K12407; EC 2.7.1.2]
* SLC7A5 (100008844): solute carrier family 7 member 5 [K13780]
* TIGAR (100342540): TP53 induced glycolysis regulatory phosphatase [K14634; EC 3.1.3.46]

This pathway is Central carbon metabolism in cancer - Oryctolagus cuniculus (rabbit).
KEGG pathway ocu05230
Class: Human Diseases > Cancer: overview

Malignant transformation of cells requires specific adaptations of cellular metabolism to support growth and survival. In the early twentieth century, Otto Warburg established that there are fundamental differences in the central metabolic pathways operating in malignant tissue. He showed that cancer cells consume a large amount of glucose, maintain high rate of glycolysis and convert a majority of glucose into lactic acid even under normal oxygen concentrations (Warburg's Effects). More recently, it has been recognized that the 'Warburg effect' encompasses a similarly increased utilization of glutamine. From the intermediate molecules provided by enhanced glycolysis and glutaminolysis, cancer cells synthesize most of the macromolecules required for the duplication of their biomass and genome. These cancer-specific alterations represent a major consequence of genetic mutations and the ensuing changes of signalling pathways in cancer cells. Three transcription factors, c-MYC, HIF-1 and p53, are key regulators and coordinate regulation of cancer metabolism in different ways, and many other oncogenes and tumor suppressor genes cluster along the signaling pathways that regulate c-MYC, HIF-1 and p53.
